# Fatty acid biosynthesis - Listeria innocua (serotype 6a)
KEGG pathway lin00061
Organism: Listeria innocua (serotype 6a) (Prokaryotes > Bacteria > Bacilli > Listeria)
Derived from the reference map by orthology, which does not show that the pathway is active here.
Class: Metabolism > Lipid metabolism

Fatty acid biosynthesis, elongation (module M00083, complete in this genome):
(1) Acetyl-[acyl-carrier protein] + Malonyl-[acyl-carrier protein] => Acetoacetyl-[acp]. Acetyl-[acyl-carrier protein] + Malonyl-[acyl-carrier protein] <=> Acetoacetyl-[acp] + CO2 + Acyl-carrier protein (R04355, EC 2.3.1.179). Catalysed by 3-oxoacyl-[acyl-carrier-protein] synthase II: lin2304.
(2) Acetoacetyl-[acp] <=> (3R)-3-Hydroxybutanoyl-[acyl-carrier protein]. (3R)-3-Hydroxybutanoyl-[acyl-carrier protein] + NADP+ <=> Acetoacetyl-[acp] + NADPH + H+ (R04533, EC 1.1.1.100). Catalysed by 3-oxoacyl-[acyl-carrier protein] reductase: fabG, lin1431, lin2948.
(3) (3R)-3-Hydroxybutanoyl-[acyl-carrier protein] <=> But-2-enoyl-[acyl-carrier protein]. (3R)-3-Hydroxybutanoyl-[acyl-carrier protein] <=> But-2-enoyl-[acyl-carrier protein] + H2O (R04428, EC 4.2.1.59). Catalysed by 3-hydroxyacyl-[acyl-carrier-protein] dehydratase: lin2668.
(4) But-2-enoyl-[acyl-carrier protein] <=> Butyryl-[acp]. Butyryl-[acp] + NAD+ <=> But-2-enoyl-[acyl-carrier protein] + NADH + H+ (R04429, EC 1.3.1.9). Catalysed by enoyl-[acyl-carrier protein] reductase I: lin0969; enoyl-[acyl-carrier protein] reductase II: lin0810. Alternatively: Butyryl-[acp] + NADP+ <=> But-2-enoyl-[acyl-carrier protein] + NADPH + H+ (R04430, EC 1.3.1.10, 1.3.1.104). Catalysed by enoyl-[acyl-carrier protein] reductase I: lin0969; enoyl-[acyl-carrier protein] reductase III: lin1796.
(5) Butyryl-[acp] + Malonyl-[acyl-carrier protein] => 3-Oxohexanoyl-[acp]. Butyryl-[acp] + Malonyl-[acyl-carrier protein] <=> 3-Oxohexanoyl-[acp] + CO2 + Acyl-carrier protein (R04952, EC 2.3.1.179). Catalysed by 3-oxoacyl-[acyl-carrier-protein] synthase II: lin2304.
(6) 3-Oxohexanoyl-[acp] <=> (3R)-3-Hydroxyhexanoyl-[acyl-carrier protein]. (3R)-3-Hydroxyhexanoyl-[acyl-carrier protein] + NADP+ <=> 3-Oxohexanoyl-[acp] + NADPH + H+ (R04953, EC 1.1.1.100). Catalysed by 3-oxoacyl-[acyl-carrier protein] reductase: fabG, lin1431, lin2948.
(7) (3R)-3-Hydroxyhexanoyl-[acyl-carrier protein] <=> trans-Hex-2-enoyl-[acp]. (3R)-3-Hydroxyhexanoyl-[acyl-carrier protein] <=> trans-Hex-2-enoyl-[acp] + H2O (R04954, EC 4.2.1.59). Catalysed by 3-hydroxyacyl-[acyl-carrier-protein] dehydratase: lin2668.
(8) trans-Hex-2-enoyl-[acp] <=> Hexanoyl-[acp]. Hexanoyl-[acp] + NAD+ <=> trans-Hex-2-enoyl-[acp] + NADH + H+ (R04955, EC 1.3.1.9). Catalysed by enoyl-[acyl-carrier protein] reductase I: lin0969; enoyl-[acyl-carrier protein] reductase II: lin0810. Alternatively: Hexanoyl-[acp] + NADP+ <=> trans-Hex-2-enoyl-[acp] + NADPH + H+ (R04956, EC 1.3.1.10, 1.3.1.104). Catalysed by enoyl-[acyl-carrier protein] reductase I: lin0969; enoyl-[acyl-carrier protein] reductase III: lin1796.
(9) Hexanoyl-[acp] + Malonyl-[acyl-carrier protein] => 3-Oxooctanoyl-[acp]. Hexanoyl-[acp] + Malonyl-[acyl-carrier protein] <=> 3-Oxooctanoyl-[acp] + CO2 + Acyl-carrier protein (R04957, EC 2.3.1.179). Catalysed by 3-oxoacyl-[acyl-carrier-protein] synthase II: lin2304.
(10) 3-Oxooctanoyl-[acp] <=> (3R)-3-Hydroxyoctanoyl-[acyl-carrier protein]. (3R)-3-Hydroxyoctanoyl-[acyl-carrier protein] + NADP+ <=> 3-Oxooctanoyl-[acp] + NADPH + H+ (R04536, EC 1.1.1.100). Catalysed by 3-oxoacyl-[acyl-carrier protein] reductase: fabG, lin1431, lin2948.
(11) (3R)-3-Hydroxyoctanoyl-[acyl-carrier protein] <=> trans-Oct-2-enoyl-[acp]. (3R)-3-Hydroxyoctanoyl-[acyl-carrier protein] <=> trans-Oct-2-enoyl-[acp] + H2O (R04537, EC 4.2.1.59). Catalysed by 3-hydroxyacyl-[acyl-carrier-protein] dehydratase: lin2668.
(12) trans-Oct-2-enoyl-[acp] <=> Octanoyl-[acp]. Octanoyl-[acp] + NAD+ <=> trans-Oct-2-enoyl-[acp] + NADH + H+ (R04958, EC 1.3.1.9). Catalysed by enoyl-[acyl-carrier protein] reductase I: lin0969; enoyl-[acyl-carrier protein] reductase II: lin0810. Alternatively: Octanoyl-[acp] + NADP+ <=> trans-Oct-2-enoyl-[acp] + NADPH + H+ (R04959, EC 1.3.1.10, 1.3.1.104). Catalysed by enoyl-[acyl-carrier protein] reductase I: lin0969; enoyl-[acyl-carrier protein] reductase III: lin1796.
(13) Octanoyl-[acp] + Malonyl-[acyl-carrier protein] => 3-Oxodecanoyl-[acp]. Octanoyl-[acp] + Malonyl-[acyl-carrier protein] <=> 3-Oxodecanoyl-[acp] + CO2 + Acyl-carrier protein (R04960, EC 2.3.1.179). Catalysed by 3-oxoacyl-[acyl-carrier-protein] synthase II: lin2304.
(14) 3-Oxodecanoyl-[acp] <=> (3R)-3-Hydroxydecanoyl-[acyl-carrier protein]. (3R)-3-Hydroxydecanoyl-[acyl-carrier protein] + NADP+ <=> 3-Oxodecanoyl-[acp] + NADPH (R04534, EC 1.1.1.100). Catalysed by 3-oxoacyl-[acyl-carrier protein] reductase: fabG, lin1431, lin2948.
(15) (3R)-3-Hydroxydecanoyl-[acyl-carrier protein] <=> trans-Dec-2-enoyl-[acp]. (3R)-3-Hydroxydecanoyl-[acyl-carrier protein] <=> trans-Dec-2-enoyl-[acp] + H2O (R04535, EC 4.2.1.59). Catalysed by 3-hydroxyacyl-[acyl-carrier-protein] dehydratase: lin2668.
(16) trans-Dec-2-enoyl-[acp] <=> Decanoyl-[acp]. Decanoyl-[acp] + NAD+ <=> trans-Dec-2-enoyl-[acp] + NADH + H+ (R04961, EC 1.3.1.9). Catalysed by enoyl-[acyl-carrier protein] reductase I: lin0969; enoyl-[acyl-carrier protein] reductase II: lin0810. Alternatively: Decanoyl-[acp] + NADP+ <=> trans-Dec-2-enoyl-[acp] + NADPH + H+ (R04962, EC 1.3.1.10, 1.3.1.104). Catalysed by enoyl-[acyl-carrier protein] reductase I: lin0969; enoyl-[acyl-carrier protein] reductase III: lin1796.
(17) Decanoyl-[acp] + Malonyl-[acyl-carrier protein] => 3-Oxododecanoyl-[acp]. Decanoyl-[acp] + Malonyl-[acyl-carrier protein] <=> 3-Oxododecanoyl-[acp] + CO2 + Acyl-carrier protein (R04963, EC 2.3.1.179). Catalysed by 3-oxoacyl-[acyl-carrier-protein] synthase II: lin2304.
(18) 3-Oxododecanoyl-[acp] <=> (3R)-3-Hydroxydodecanoyl-[acyl-carrier protein]. (3R)-3-Hydroxydodecanoyl-[acyl-carrier protein] + NADP+ <=> 3-Oxododecanoyl-[acp] + NADPH + H+ (R04964, EC 1.1.1.100). Catalysed by 3-oxoacyl-[acyl-carrier protein] reductase: fabG, lin1431, lin2948.
(19) (3R)-3-Hydroxydodecanoyl-[acyl-carrier protein] <=> trans-Dodec-2-enoyl-[acp]. (3R)-3-Hydroxydodecanoyl-[acyl-carrier protein] <=> trans-Dodec-2-enoyl-[acp] + H2O (R04965, EC 4.2.1.59). Catalysed by 3-hydroxyacyl-[acyl-carrier-protein] dehydratase: lin2668.
(20) trans-Dodec-2-enoyl-[acp] <=> Dodecanoyl-[acyl-carrier protein]. Dodecanoyl-[acyl-carrier protein] + NAD+ <=> trans-Dodec-2-enoyl-[acp] + NADH + H+ (R04724, EC 1.3.1.9). Catalysed by enoyl-[acyl-carrier protein] reductase I: lin0969; enoyl-[acyl-carrier protein] reductase II: lin0810. Alternatively: Dodecanoyl-[acyl-carrier protein] + NADP+ <=> trans-Dodec-2-enoyl-[acp] + NADPH + H+ (R04725, EC 1.3.1.10, 1.3.1.104). Catalysed by enoyl-[acyl-carrier protein] reductase I: lin0969; enoyl-[acyl-carrier protein] reductase III: lin1796.
(21) Dodecanoyl-[acyl-carrier protein] + Malonyl-[acyl-carrier protein] => 3-Oxotetradecanoyl-[acp]. Dodecanoyl-[acyl-carrier protein] + Malonyl-[acyl-carrier protein] <=> 3-Oxotetradecanoyl-[acp] + CO2 + Acyl-carrier protein (R04726, EC 2.3.1.179). Catalysed by 3-oxoacyl-[acyl-carrier-protein] synthase II: lin2304.
(22) 3-Oxotetradecanoyl-[acp] <=> (3R)-3-Hydroxytetradecanoyl-[acyl-carrier protein]. (3R)-3-Hydroxytetradecanoyl-[acyl-carrier protein] + NADP+ <=> 3-Oxotetradecanoyl-[acp] + NADPH + H+ (R04566, EC 1.1.1.100). Catalysed by 3-oxoacyl-[acyl-carrier protein] reductase: fabG, lin1431, lin2948.
(23) (3R)-3-Hydroxytetradecanoyl-[acyl-carrier protein] <=> trans-Tetradec-2-enoyl-[acp]. (3R)-3-Hydroxytetradecanoyl-[acyl-carrier protein] <=> trans-Tetradec-2-enoyl-[acp] + H2O (R04568, EC 4.2.1.59). Catalysed by 3-hydroxyacyl-[acyl-carrier-protein] dehydratase: lin2668.
(24) trans-Tetradec-2-enoyl-[acp] <=> Tetradecanoyl-[acp]. Tetradecanoyl-[acp] + NAD+ <=> trans-Tetradec-2-enoyl-[acp] + NADH + H+ (R04966, EC 1.3.1.9). Catalysed by enoyl-[acyl-carrier protein] reductase I: lin0969; enoyl-[acyl-carrier protein] reductase II: lin0810. Alternatively: Tetradecanoyl-[acp] + NADP+ <=> trans-Tetradec-2-enoyl-[acp] + NADPH + H+ (R04967, EC 1.3.1.10, 1.3.1.104). Catalysed by enoyl-[acyl-carrier protein] reductase I: lin0969; enoyl-[acyl-carrier protein] reductase III: lin1796.
(25) Tetradecanoyl-[acp] + Malonyl-[acyl-carrier protein] => 3-Oxohexadecanoyl-[acp]. Tetradecanoyl-[acp] + Malonyl-[acyl-carrier protein] <=> 3-Oxohexadecanoyl-[acp] + CO2 + Acyl-carrier protein (R04968, EC 2.3.1.179). Catalysed by 3-oxoacyl-[acyl-carrier-protein] synthase II: lin2304.
(26) 3-Oxohexadecanoyl-[acp] <=> (3R)-3-Hydroxypalmitoyl-[acyl-carrier protein]. (3R)-3-Hydroxypalmitoyl-[acyl-carrier protein] + NADP+ <=> 3-Oxohexadecanoyl-[acp] + NADPH + H+ (R04543, EC 1.1.1.100). Catalysed by 3-oxoacyl-[acyl-carrier protein] reductase: fabG, lin1431, lin2948.
(27) (3R)-3-Hydroxypalmitoyl-[acyl-carrier protein] <=> trans-Hexadec-2-enoyl-[acp]. (3R)-3-Hydroxypalmitoyl-[acyl-carrier protein] <=> trans-Hexadec-2-enoyl-[acp] + H2O (R04544, EC 4.2.1.59). Catalysed by 3-hydroxyacyl-[acyl-carrier-protein] dehydratase: lin2668.
(28) trans-Hexadec-2-enoyl-[acp] <=> Hexadecanoyl-[acp]. Hexadecanoyl-[acp] + NAD+ <=> trans-Hexadec-2-enoyl-[acp] + NADH + H+ (R04969, EC 1.3.1.9). Catalysed by enoyl-[acyl-carrier protein] reductase I: lin0969; enoyl-[acyl-carrier protein] reductase II: lin0810. Alternatively: Hexadecanoyl-[acp] + NADP+ <=> trans-Hexadec-2-enoyl-[acp] + NADPH + H+ (R04970, EC 1.3.1.10, 1.3.1.104). Catalysed by enoyl-[acyl-carrier protein] reductase I: lin0969; enoyl-[acyl-carrier protein] reductase III: lin1796.

Fatty acid biosynthesis, initiation (module M00082, complete in this genome):
(1) Acetyl-CoA <=> Malonyl-CoA. ATP + Acetyl-CoA + HCO3- <=> ADP + Orthophosphate + Malonyl-CoA (R00742, EC 6.4.1.2). Catalysed by acetyl-CoA carboxylase, biotin carboxylase subunit: lin1394; acetyl-CoA carboxylase carboxyl transferase subunit alpha: accA; acetyl-CoA carboxylase carboxyl transferase subunit beta: accD; acetyl-CoA carboxylase biotin carboxyl carrier protein: lin1393.
(2) Malonyl-CoA => Malonyl-[acyl-carrier protein]. Malonyl-CoA + Acyl-carrier protein <=> CoA + Malonyl-[acyl-carrier protein] (R01626, EC 2.3.1.39). Catalysed by [acyl-carrier-protein] S-malonyltransferase: fabD.
(3) From the substrate of step 1: Acetyl-CoA => Acetyl-[acyl-carrier protein]. Reaction R01624. No gene is listed for this step.
(4) Acetyl-[acyl-carrier protein] + Malonyl-[acyl-carrier protein] => Acetoacetyl-[acp]. Reaction R04355 (lin2304), as in step 1 of module M00083.
* Alternative to steps 3-4: Acetyl-CoA + Malonyl-[acyl-carrier protein] => Acetoacetyl-[acp]. Acetyl-CoA + Malonyl-[acyl-carrier protein] <=> Acetoacetyl-[acp] + CoA + CO2 (R10707, EC 2.3.1.180). Catalysed by 3-oxoacyl-[acyl-carrier-protein] synthase III: lin2305.

Further reactions:
* Acyl-[acyl-carrier protein] + Malonyl-[acyl-carrier protein] => 3-Oxoacyl-[acyl-carrier protein]. Acyl-[acyl-carrier protein] + Malonyl-[acyl-carrier protein] <=> 3-Oxoacyl-[acyl-carrier protein] + CO2 + Acyl-carrier protein (R02768, EC 2.3.1.179). Catalysed by 3-oxoacyl-[acyl-carrier-protein] synthase II: lin2304.
* 3-Oxoacyl-[acyl-carrier protein] <=> (3R)-3-Hydroxyacyl-[acyl-carrier protein]. (3R)-3-Hydroxyacyl-[acyl-carrier protein] + NADP+ <=> 3-Oxoacyl-[acyl-carrier protein] + NADPH + H+ (R02767, EC 1.1.1.100). Catalysed by 3-oxoacyl-[acyl-carrier protein] reductase: fabG, lin1431, lin2948.
* (3R)-3-Hydroxyacyl-[acyl-carrier protein] <=> trans-2,3-Dehydroacyl-[acyl-carrier protein]. (3R)-3-Hydroxyacyl-[acyl-carrier protein] <=> trans-2,3-Dehydroacyl-[acyl-carrier protein] + H2O (R10208, EC 4.2.1.59). Catalysed by 3-hydroxyacyl-[acyl-carrier-protein] dehydratase: lin2668.
* trans-2,3-Dehydroacyl-[acyl-carrier protein] <=> Acyl-[acyl-carrier protein]. Acyl-[acyl-carrier protein] + NAD+ <=> trans-2,3-Dehydroacyl-[acyl-carrier protein] + NADH + H+ (R01403, EC 1.3.1.9). Catalysed by enoyl-[acyl-carrier protein] reductase I: lin0969; enoyl-[acyl-carrier protein] reductase II: lin0810.
* trans-2,3-Dehydroacyl-[acyl-carrier protein] <=> Acyl-[acyl-carrier protein]. Acyl-[acyl-carrier protein] + NADP+ <=> trans-2,3-Dehydroacyl-[acyl-carrier protein] + NADPH + H+ (R01404, EC 1.3.1.10, 1.3.1.104). Catalysed by enoyl-[acyl-carrier protein] reductase I: lin0969; enoyl-[acyl-carrier protein] reductase III: lin1796.
* Hexadecanoyl-[acp] + Malonyl-[acyl-carrier protein] => 3-Oxostearoyl-[acp]. Hexadecanoyl-[acp] + Malonyl-[acyl-carrier protein] <=> 3-Oxostearoyl-[acp] + Acyl-carrier protein + CO2 (R07762, EC 2.3.1.179). Catalysed by 3-oxoacyl-[acyl-carrier-protein] synthase II: lin2304.
* 3-Oxostearoyl-[acp] <=> (3R)-3-Hydroxyoctadecanoyl-[acyl-carrier protein]. 3-Oxostearoyl-[acp] + NADPH + H+ <=> (3R)-3-Hydroxyoctadecanoyl-[acyl-carrier protein] + NADP+ (R07763, EC 1.1.1.100). Catalysed by 3-oxoacyl-[acyl-carrier protein] reductase: fabG, lin1431, lin2948.
* (3R)-3-Hydroxyoctadecanoyl-[acyl-carrier protein] <=> (2E)-Octadecenoyl-[acp]. (3R)-3-Hydroxyoctadecanoyl-[acyl-carrier protein] <=> (2E)-Octadecenoyl-[acp] + H2O (R07764, EC 2.3.1.-, 4.2.1.-). Catalysed by 3-hydroxyacyl-[acyl-carrier-protein] dehydratase: lin2668.
* (2E)-Octadecenoyl-[acp] <=> Octadecanoyl-[acyl-carrier protein]. (2E)-Octadecenoyl-[acp] + NADH + H+ <=> Octadecanoyl-[acyl-carrier protein] + NAD+ (R07765, EC 1.3.1.9). Catalysed by enoyl-[acyl-carrier protein] reductase I: lin0969; enoyl-[acyl-carrier protein] reductase II: lin0810.

Compounds on the reference map, across all species:
Acetyl-CoA; Malonyl-CoA; Palmitoyl-CoA; Acyl-[acyl-carrier protein]; Acyl-carrier protein; Hexadecanoic acid; Malonate; Long-chain fatty acid; 3-Oxoacyl-[acyl-carrier protein]; trans-2,3-Dehydroacyl-[acyl-carrier protein]; (9Z)-Octadecenoic acid; Oleoyl-[acyl-carrier protein]; Malonyl-[acyl-carrier protein]; (3R)-3-Hydroxyacyl-[acyl-carrier protein]; Octadecanoic acid; Decanoic acid; Dodecanoic acid; Long-chain acyl-CoA; Acetyl-[acyl-carrier protein]; Octadecanoyl-[acyl-carrier protein]; cis-Dec-3-enoyl-[acp]; But-2-enoyl-[acyl-carrier protein]; (3R)-3-Hydroxybutanoyl-[acyl-carrier protein]; (3R)-3-Hydroxydecanoyl-[acyl-carrier protein]; (3R)-3-Hydroxyoctanoyl-[acyl-carrier protein]; (3R)-3-Hydroxypalmitoyl-[acyl-carrier protein]; (3R)-3-Hydroxytetradecanoyl-[acyl-carrier protein]; Dodecanoyl-[acyl-carrier protein]; Acetoacetyl-[acp]; Butyryl-[acp]; 3-Oxohexanoyl-[acp]; (3R)-3-Hydroxyhexanoyl-[acyl-carrier protein]; trans-Hex-2-enoyl-[acp]; Hexanoyl-[acp]; 3-Oxooctanoyl-[acp]; trans-Oct-2-enoyl-[acp]; Octanoyl-[acp]; 3-Oxodecanoyl-[acp]; trans-Dec-2-enoyl-[acp]; Decanoyl-[acp]; 3-Oxododecanoyl-[acp]; (3R)-3-Hydroxydodecanoyl-[acyl-carrier protein]; trans-Dodec-2-enoyl-[acp]; 3-Oxotetradecanoyl-[acp]; trans-Tetradec-2-enoyl-[acp]; Tetradecanoyl-[acp]; 3-Oxohexadecanoyl-[acp]; trans-Hexadec-2-enoyl-[acp]; Hexadecanoyl-[acp]; Octanoic acid; Tetradecanoic acid; (9Z)-Hexadecenoic acid; 3-Oxostearoyl-[acp]; (3R)-3-Hydroxyoctadecanoyl-[acyl-carrier protein]; (2E)-Octadecenoyl-[acp]; Hexadecenoyl-[acyl-carrier protein]; Long-chain acyl-[acyl-carrier protein]; n-7 Unsaturated acyl-[acyl-carrier protein]

Modules complete in this genome:
* Fatty acid biosynthesis, initiation (M00082)
* Fatty acid biosynthesis, elongation (M00083)

Related pathways:
* Citrate cycle (TCA cycle); Fatty acid degradation; beta-Alanine metabolism; Glycerolipid metabolism; Glycerophospholipid metabolism; Pyruvate metabolism; Lipoic acid metabolism
